Organism: Daedalea quercina L-15889. Proteins placed by automatic annotation (unreviewed entries).

Sub-pathway: (4-hydroxyphenyl)pyruvate from prephenate (NADP(+) route)
Step 1 of 1: prephenate dehydrogenase (NADP(+)) (EC 1.3.1.13). Genes: DAEQUDRAFT_668374 (A0A165QYU1)
  prephenate + NADP(+) = 3-(4-hydroxyphenyl)pyruvate + CO2 + NADPH [RHEA:21640]

Pathway: L-tyrosine biosynthesis (amino-acid biosynthesis) in Daedalea quercina L-15889.
